Pathway: Peroxisome - Sulfodiicoccus acidiphilus
KEGG pathway sacd04146
Organism: Sulfodiicoccus acidiphilus (Prokaryotes > Archaea > Thermoproteota > Sulfodiicoccus)
Derived from the reference map by orthology, which does not show that the pathway is active here.
Class: Cellular Processes > Transport and catabolism

Peroxisomes are essential organelles that play a key role in redox signalling and lipid homeostasis. They contribute to many crucial metabolic processes such as fatty acid oxidation, biosynthesis of ether lipids and free radical detoxification. The biogenesis of peroxisomes starts with the early peroxins PEX3, PEX16 and PEX19 and proceeds via several steps. The import of membrane proteins into peroxisomes needs PEX19 for recognition, targeting and insertion via docking at PEX3. Matrix proteins in the cytosol are recognized by peroxisomal targeting signals (PTS) and transported to the docking complex at the peroxisomal membrane. Peroxisomes' deficiencies lead to severe and often fatal inherited peroxisomal disorders (PD). PDs are usually classified in two groups. The first group is disorders of peroxisome biogenesis which include Zellweger syndrome, and the second group is single peroxisomal enzyme deficiencies.

Genes
  HS1genome_1628: AMP-dependent synthetase [K01897; EC 6.2.1.3]
  HS1genome_0051: mevalonate kinase [K00869; EC 2.7.1.36]
  HS1genome_1344: isocitrate dehydrogenase [K00031; EC 1.1.1.42]
  HS1genome_0201: superoxide dismutase [K04564; EC 1.15.1.1]
